Organism: Nonomuraea turkmeniaca. Proteins placed by automatic annotation (unreviewed entries).

Sub-pathway: protein N(6)-(lipoyl)lysine from octanoyl-[acyl-carrier-protein]
Step 1 of 2: lipoyl(octanoyl) transferase (EC 2.3.1.181). Genes: lipB (ETD86_49980, A0A5S4EWG2), lipB (ETD86_34575, A0A5S4F6M8)
  octanoyl-[ACP] + L-lysyl-[protein] = N(6)-octanoyl-L-lysyl-[protein] + holo-[ACP] + H(+) [RHEA:17665]
Step 2 of 2: lipoyl synthase (EC 2.8.1.8). Genes: lipA (ETD86_49990, A0A5S4FG44)
  [[Fe-S] cluster scaffold protein carrying a second [4Fe-4S](2+) cluster] + N(6)-octanoyl-L-lysyl-[protein] + 2 oxidized [2Fe-2S]-[ferredoxin] + 2 S-adenosyl-L-methionine + 4 H(+) = [[Fe-S] cluster scaffold protein] + N(6)-[(R)-dihydrolipoyl]-L-lysyl-[protein] + 4 Fe(3+) + 2 hydrogen sulfide + 2 5'-deoxyadenosine + 2 L-methionine + 2 reduced [2Fe-2S]-[ferredoxin] [RHEA:16585]

Pathway: protein lipoylation via endogenous pathway (protein modification) in Nonomuraea turkmeniaca.
